A KEGG organism pathway
Organism: Athalassotoga saccharophila (Prokaryotes > Bacteria > Thermotogota > Athalassotoga)
Genes are placed on KEGG's reference pathway by orthology. The organism may not use every step.

Reactions:
- L-Methionine => S-Adenosyl-L-methionine. Orthophosphate + Diphosphate + S-Adenosyl-L-methionine <=> ATP + L-Methionine + H2O (R00177, EC 2.5.1.6). Catalysed by S-adenosylmethionine synthetase: ATHSA_0815.
- cis-beta-D-Glucosyl-2-hydroxycinnamate => cis-2-Hydroxycinnamate. cis-beta-D-Glucosyl-2-hydroxycinnamate + H2O <=> cis-2-Hydroxycinnamate + D-Glucose (R04998, EC 3.2.1.21). Catalysed by beta-glucosidase: ATHSA_1916.

This pathway is Biosynthesis of various plant secondary metabolites - Athalassotoga saccharophila.
KEGG pathway asac00999
Class: Metabolism > Biosynthesis of other secondary metabolites
